Organism: Edaphosphingomonas fennica. Proteins placed by automatic annotation (unreviewed entries).

Sub-pathway: S-adenosyl-L-methionine from L-methionine
Step 1 of 1: methionine adenosyltransferase (EC 2.5.1.6). Genes: metK (CV103_12580, A0A2T4HW18)
  L-methionine + ATP + H2O = S-adenosyl-L-methionine + phosphate + diphosphate [RHEA:21080]

Pathway: S-adenosyl-L-methionine biosynthesis (amino-acid biosynthesis) in Edaphosphingomonas fennica.
